Organism: Sander lucioperca. Proteins placed by automatic annotation (unreviewed entries).

Sub-pathway: AMP from 3',5'-cyclic AMP
Step 1 of 1: 3',5'-cyclic-AMP phosphodiesterase (EC 3.1.4.53). Genes: ENSSLUG00000000854.1 (A0A8C9WTK6), LOC116045752 (A0A8C9WU10), pde4ca (A0A8C9XCS9), pde4a (A0A8C9XYQ6), pde4d (A0A8C9YAA3), pde4ba (A0A8C9YFB7), LOC116053030 (A0A8C9YVC0)
  3',5'-cyclic AMP + H2O = AMP + H(+) [RHEA:25277]

Not placed at a step:
Other members. Genes: pde8a (A0A8C9WUA5), pde8b (A0A8C9YIW3)

Pathway: 3',5'-cyclic AMP degradation (purine metabolism) in Sander lucioperca.
